# Protein translocation > mitochondrion > inner mitochondrion membrane TIM22 insertion system > component Tim9

Organism: Triticum aestivum
Source: MapMan bin assignment (PLAZA 5.0)

Genes assigned to this bin (6):
- LOC123085148 (mitochondrial import inner membrane translocase subunit Tim9)
- LOC123102479 (mitochondrial import inner membrane translocase subunit Tim9)
- LOC123110688 (mitochondrial import inner membrane translocase subunit Tim9)
- LOC123119695 (mitochondrial import inner membrane translocase subunit Tim9)
- LOC123163100 (mitochondrial import inner membrane translocase subunit Tim9)
- LOC123187040 (mitochondrial import inner membrane translocase subunit Tim9)

Identifier: 23.2.4.3
Parent bin: Protein translocation > mitochondrion > inner mitochondrion membrane TIM22 insertion system
